A KEGG organism pathway
Organism: Ipomoea nil (Japanese morning glory) (Eukaryotes > Plants > Eudicots > Morning-glory family)
Projected from a reference pathway through KEGG orthologs, so not all of it need apply to this organism.

## Reaction sequence 1
1) CO2 + D-Ribulose 1,5-bisphosphate => 3-Phospho-D-glycerate. D-Ribulose 1,5-bisphosphate + CO2 + H2O <=> 2 3-Phospho-D-glycerate (R00024, EC 4.1.1.39). Catalysed by ribulose-bisphosphate carboxylase large chain: rbcL (29082095); ribulose-bisphosphate carboxylase small chain: 109168540, 109162823.
2) 3-Phospho-D-glycerate => 3-Phospho-D-glyceroyl phosphate. ATP + 3-Phospho-D-glycerate <=> ADP + 3-Phospho-D-glyceroyl phosphate (R01512, EC 2.7.2.3). Catalysed by phosphoglycerate kinase: 109178095, 109178096, 109182250.
3) 3-Phospho-D-glyceroyl phosphate => D-Glyceraldehyde 3-phosphate. D-Glyceraldehyde 3-phosphate + Orthophosphate + NAD+ <=> 3-Phospho-D-glyceroyl phosphate + NADH + H+ (R01061, EC 1.2.1.12). Catalysed by glyceraldehyde 3-phosphate dehydrogenase (phosphorylating): GAPDH (109162365), 109178139, GAPDH2 (109172021), 109163902. Alternatively: D-Glyceraldehyde 3-phosphate + Orthophosphate + NADP+ <=> 3-Phospho-D-glyceroyl phosphate + NADPH + H+ (R01063, EC 1.2.1.13). Catalysed by glyceraldehyde-3-phosphate dehydrogenase (NADP+) (phosphorylating): 109181961, 109162850, 109184523.
4) D-Glyceraldehyde 3-phosphate <=> Glycerone phosphate (R01015, EC 5.3.1.1). Catalysed by triosephosphate isomerase (TIM): 109156225, 109186493, 109154101, 109165144.
5) D-Glyceraldehyde 3-phosphate + Glycerone phosphate => D-Fructose 1,6-bisphosphate. D-Fructose 1,6-bisphosphate <=> Glycerone phosphate + D-Glyceraldehyde 3-phosphate (R01068, EC 4.1.2.13). Catalysed by fructose-bisphosphate aldolase, class I: 109188428, 109167607, 109178075, 109161518, 109181333, 109149463, 109156617.
6) D-Fructose 1,6-bisphosphate => D-Fructose 6-phosphate. D-Fructose 1,6-bisphosphate + H2O <=> D-Fructose 6-phosphate + Orthophosphate (R00762, EC 3.1.3.11). Catalysed by fructose-1,6-bisphosphatase I: 109165056, 109181200, 109182308, 109158998, 109170458.
7) D-Fructose 6-phosphate + D-Glyceraldehyde 3-phosphate <=> D-Erythrose 4-phosphate + D-Xylulose 5-phosphate (R01067, EC 2.2.1.1). Catalysed by transketolase: 109188165, 109183475, 109176497.
8) D-Erythrose 4-phosphate + Glycerone phosphate => Sedoheptulose 1,7-bisphosphate. Sedoheptulose 1,7-bisphosphate <=> Glycerone phosphate + D-Erythrose 4-phosphate (R01829, EC 4.1.2.13). Catalysed by fructose-bisphosphate aldolase, class I: 109188428, 109167607, 109178075, 109161518, 109181333, 109149463, 109156617.
9) From the product of step 7: D-Erythrose 4-phosphate + D-Fructose 6-phosphate => Sedoheptulose 7-phosphate + D-Glyceraldehyde 3-phosphate. Sedoheptulose 7-phosphate + D-Glyceraldehyde 3-phosphate <=> D-Erythrose 4-phosphate + D-Fructose 6-phosphate (R08575, EC 2.2.1.2). Catalysed by transaldolase: 109166943, 109176003.
10) From the product of step 8: Sedoheptulose 1,7-bisphosphate => Sedoheptulose 7-phosphate. Sedoheptulose 1,7-bisphosphate + H2O <=> Sedoheptulose 7-phosphate + Orthophosphate (R01845, EC 3.1.3.37). Catalysed by sedoheptulose-bisphosphatase: 109185708, 109186372.
11) Sedoheptulose 7-phosphate + D-Glyceraldehyde 3-phosphate <=> D-Ribose 5-phosphate + D-Xylulose 5-phosphate (R01641, EC 2.2.1.1). Catalysed by transketolase: 109188165, 109183475, 109176497.
12) D-Ribose 5-phosphate <=> D-Ribulose 5-phosphate (R01056, EC 5.3.1.6). Catalysed by ribose 5-phosphate isomerase A: 109157052, 109156804, 109180827.
13) From the product of step 11: D-Xylulose 5-phosphate => D-Ribulose 5-phosphate. D-Ribulose 5-phosphate <=> D-Xylulose 5-phosphate (R01529, EC 5.1.3.1). Catalysed by ribulose-phosphate 3-epimerase: 109180645, 109162778.
14) D-Ribulose 5-phosphate => D-Ribulose 1,5-bisphosphate. ATP + D-Ribulose 5-phosphate <=> ADP + D-Ribulose 1,5-bisphosphate (R01523, EC 2.7.1.19). Catalysed by phosphoribulokinase: 109149531.

## Reaction sequence 2
1) Phosphoenolpyruvate => Oxaloacetate. Orthophosphate + Oxaloacetate <=> H2O + Phosphoenolpyruvate + CO2 (R00345, EC 4.1.1.31). Catalysed by phosphoenolpyruvate carboxylase: 109188085, 109155834, 109171706, 109150577, 109187459, 109176046.
2) Oxaloacetate <=> L-Aspartate. L-Aspartate + 2-Oxoglutarate <=> Oxaloacetate + L-Glutamate (R00355, EC 2.6.1.1). Catalysed by aspartate aminotransferase, cytoplasmic: 109186909, 109178694; aspartate aminotransferase, mitochondrial: 109146939, 109159193, 109188052.
3) L-Aspartate <=> Oxaloacetate. Reaction R00355 (109186909, 109178694, 109146939, 109159193, 109188052), as in step 2 of reaction sequence 2.
4) Oxaloacetate => (S)-Malate. (S)-Malate + NAD+ <=> Oxaloacetate + NADH + H+ (R00342, EC 1.1.1.37). Catalysed by malate dehydrogenase: 109186002, 109176336, 109176113; malate dehydrogenase: 109177959, 109193544, 109150520, 109149767, 109165252, 109187664.
5) (S)-Malate => Pyruvate. (S)-Malate + NAD+ <=> Pyruvate + CO2 + NADH + H+ (R00214, EC 1.1.1.39). Catalysed by malate dehydrogenase (decarboxylating): 109182296, 109184308, 109155626.
6) Pyruvate <=> L-Alanine. L-Alanine + 2-Oxoglutarate <=> Pyruvate + L-Glutamate (R00258, EC 2.6.1.2). Catalysed by alanine transaminase: 109192424; glutamate--glyoxylate aminotransferase: 109172057.
7) L-Alanine <=> Pyruvate. Reaction R00258 (109192424, 109172057), as in step 6 of reaction sequence 2.
8) Pyruvate => Phosphoenolpyruvate. ATP + Pyruvate + Orthophosphate <=> AMP + Phosphoenolpyruvate + Diphosphate (R00206, EC 2.7.9.1). Catalysed by pyruvate, orthophosphate dikinase: 109176574.

## Reaction sequence 3
1) Phosphoenolpyruvate => Oxaloacetate. Reaction R00345 (109188085, 109155834, 109171706, 109150577, 109187459, 109176046), as in step 1 of reaction sequence 2.
2) Oxaloacetate => (S)-Malate. (S)-Malate + NADP+ <=> Oxaloacetate + NADPH + H+ (R00343, EC 1.1.1.82). Catalysed by malate dehydrogenase (NADP+): 109190597.
3) (S)-Malate <=> Pyruvate + CO2. (S)-Malate + NADP+ <=> Pyruvate + CO2 + NADPH + H+ (R00216, EC 1.1.1.40). Catalysed by malate dehydrogenase (oxaloacetate-decarboxylating)(NADP+): 109179902, 109192477, 109188283, 109171301, 109186427.
4) Pyruvate => Phosphoenolpyruvate. Reaction R00206 (109176574), as in step 8 of reaction sequence 2.

## Further reactions
  Oxaloacetate => Phosphoenolpyruvate. ATP + Oxaloacetate <=> ADP + Phosphoenolpyruvate + CO2 (R00341, EC 4.1.1.49). Catalysed by phosphoenolpyruvate carboxykinase (ATP): 109149595, 109177574.

Name of this pathway: Carbon fixation in photosynthetic organisms - Ipomoea nil (Japanese morning glory)
KEGG pathway ini00710
Class: Metabolism > Energy metabolism

## Modules complete in this genome
  C4-dicarboxylic acid cycle, phosphoenolpyruvate carboxykinase type (M00170)
  C4-dicarboxylic acid cycle, NAD - malic enzyme type (M00171)
  C4-dicarboxylic acid cycle, NADP - malic enzyme type (M00172)
  CAM (Crassulacean acid metabolism), dark (M00168)
  Reductive pentose phosphate cycle (Calvin cycle) (M00165)
  CAM (Crassulacean acid metabolism), light (M00169)
